# Kaposi sarcoma-associated herpesvirus infection - Capricornis sumatraensis (Sumatran serow)
KEGG pathway csum05167
Organism: Capricornis sumatraensis (Sumatran serow) (Eukaryotes > Animals > Mammals > Artiodactyla)
Projected from a reference pathway through KEGG orthologs, so not all of it need apply to this organism.
Class: Human Diseases > Infectious disease: viral

Interactions and regulation (reference wiring, genes placed by orthology)
  TLR3 activates TICAM1.
  TICAM1 activates TRAF3.
  TRAF3 activates the complex of TBK1 + IKBKE.
  The complex of TBK1 + IKBKE activates IRF7 and IRF3 by phosphorylation.
  IRF7 indirectly activates IRF7 and the complex of IRF7 + IRF3.
  IRF7 induces expression of 138080686 [IFNA] group (138080686 [IFNA], 138080888 [IFNA], 138080958 [IFNA], 138080975 [IFNA], 138080980 [IFNA]).
  The complex of IRF7 + IRF3 activates CREBBP/EP300.
  CREBBP/EP300 induces expression of 138081400 [IFNB].
  IRF3 indirectly activates IRF3.
  IRF3 activates CREBBP/EP300.
  138081400 [IFNB] group (138081400 [IFNB], 138080686 [IFNA], 138080888 [IFNA], 138080958 [IFNA], 138080975 [IFNA], 138080980 [IFNA]) activates IFNAR1/IFNAR2.
  IFNAR1/IFNAR2 activates JAK1 and TYK2.
  JAK1 activates the complex of STAT2 + STAT1.
  The complex of STAT2 + STAT1 binds IRF9.
  IRF9 induces expression of IRF7 and EIF2AK2.
  TYK2 activates the complex of STAT2 + STAT1.
  FAS activates FADD.
  FADD activates CASP8.
  CASP8 activates BID.
  BID activates BAX and BAK1.
  BAK1 indirectly activates 138075950 [CYC].
  138075950 [CYC] indirectly activates BAX.
  138075950 [CYC] activates CASP9.
  CASP9 activates CASP3.
  MAPK14 group (MAPK14, MAPK13, MAPK11, MAPK12) binds MAP2K6 and MAPKAPK2.
  MAPKAPK2 inhibits ZFP36 by phosphorylation.
  ZFP36 indirectly activates IL6 and CSF2.
  MAP2K6 binds MAPKAPK2.
  MAPK14 group activates MAPKAPK2 by phosphorylation.
  TNFRSF1A activates TRADD.
  TRADD activates TRAF2.
  TRAF2 activates CHUK/IKBKB/IKBKG.
  CHUK/IKBKB/IKBKG phosphorylates NFKBIA.
  NFKB1/RELA dissociates from NFKBIA.
  The complex of ATG14 + PIK3C3 + BECN1/BECN2 activates MAP1LC3C/MAP1LC3A/MAP1LC3B.
  ATG3 activates MAP1LC3C/MAP1LC3A/MAP1LC3B.
  TP53 induces expression of CDKN1A.
  CDKN1A inhibits CDK4/CDK6/138081396 [CDK4].
  CDK4/CDK6/138081396 [CDK4] phosphorylates RB1.
  RB1 dissociates from E2F1/E2F2/E2F3.
  GNB1 group (GNB1, GNB2, GNB5, GNG3, GNG4, GNG5, GNG7, GNG8, GNG10, GNG11, GNG12, GNG14, GNG13, GNGT1, GNGT2) activates PIK3CG/PIK3R5/PIK3R6 and HRAS/KRAS/NRAS.
  HRAS/KRAS/NRAS activates RAF1.
  RAF1 activates MAP2K1/MAP2K2 by phosphorylation.
  MAP2K1/MAP2K2 activates MAPK3/MAPK1 by phosphorylation.
  MAPK3/MAPK1 activates HIF1A and FOS/JUN by phosphorylation.
  HIF1A induces expression of VEGFA, 138082033 [CXCL1_2_3] and FGF2.
  FOS/JUN induces expression of PDGFB, VEGFA, ANGPT2, 138082033 [CXCL1_2_3] and FGF2.
  PIK3CG/PIK3R5/PIK3R6 indirectly activates PREX1.
  PREX1 activates RAC1.
  RAC1 indirectly activates MAPK10/MAPK9/MAPK8.
  MAPK10/MAPK9/MAPK8 activates NFKB1/RELA.
  NFKB1/RELA induces expression of IL6, CXCL8, 138082033 [CXCL1_2_3] and FGF2.
  SYK activates HRAS/KRAS/NRAS, PIK3CB group (PIK3CB, PIK3CA, PIK3CD, PIK3R3, PIK3R2, PIK3R1) and PLCG2.
  PIK3CB group activates Phosphatidylinositol-3,4,5-trisphosphate.
  Phosphatidylinositol-3,4,5-trisphosphate activates AKT3/AKT1/AKT2.
  AKT3/AKT1/AKT2 indirectly activates MTOR.
  AKT3/AKT1/AKT2 activates CHUK/IKBKB/IKBKG by phosphorylation.
  NFKBIA dissociates from NFKB1/RELA.
  PLCG2 activates D-myo-Inositol 1,4,5-trisphosphate and Diacylglycerol.
  D-myo-Inositol 1,4,5-trisphosphate activates ITPR1/ITPR2/ITPR3.
  ITPR1/ITPR2/ITPR3 activates Calcium cation.
  PLCG1 activates D-myo-Inositol 1,4,5-trisphosphate and Diacylglycerol.
  MAP2K4/MAP2K7 activates MAPK10/MAPK9/MAPK8.
  MAPK10/MAPK9/MAPK8 activates FOS/JUN by phosphorylation.
  PPP3CC group (PPP3CC, PPP3CA, PPP3CB, PPP3R1, PPP3R2) activates NFATC1 group (NFATC1, NFATC2, NFATC3, NFATC4) by dephosphorylation.
  NFATC1 group induces expression of RCAN1, 138082033 [CXCL1_2_3] and FGF2.
  IL6ST activates JAK2.
  JAK2 activates STAT3.
  GSK3B inhibits CTNNB1 by phosphorylation.
  CTNNB1 activates TCF7 group (TCF7, TCF7L1, TCF7L2, LEF1).
  TCF7 group induces expression of JUN, CREB1, CCND1 and MYC.

Genes
  PIK3C3 (138097458): phosphatidylinositol 3-kinase [K00914; EC 2.7.1.137]
  PIK3CB (138077632): phosphatidylinositol-4,5-bisphosphate 3-kinase catalytic subunit alpha/beta/delta [K00922; EC 2.7.1.153]
  PIK3CA (138078664): phosphatidylinositol-4,5-bisphosphate 3-kinase catalytic subunit alpha/beta/delta [K00922; EC 2.7.1.153]
  PIK3CD (138090579): phosphatidylinositol-4,5-bisphosphate 3-kinase catalytic subunit alpha/beta/delta [K00922; EC 2.7.1.153]
  PLCG1 (138091662): phosphatidylinositol phospholipase C, gamma-1 [K01116; EC 3.1.4.11]
  CDK4 (138077762): cyclin-dependent kinase 4 [K02089; EC 2.7.11.22]
  138081396: cyclin-dependent kinase 4 [K02089; EC 2.7.11.22]
  CDK6 (138080151): cyclin-dependent kinase 6 [K02091; EC 2.7.11.22]
  CTNNB1 (138087350): catenin beta 1 [K02105]
  BAX (138096329): apoptosis regulator BAX [K02159]
  CASP3 (138078050): caspase 3 [K02187; EC 3.4.22.56]
  FADD (138084104): FAS-associated death domain protein [K02373]
  NFKB1 (138082416): nuclear factor NF-kappa-B p105 subunit [K02580]
  TCF7 (138085852): transcription factor 7 [K02620]
  PIK3R3 (138072990): phosphoinositide-3-kinase regulatory subunit alpha/beta/delta [K02649]
  PIK3R2 (138085299): phosphoinositide-3-kinase regulatory subunit alpha/beta/delta [K02649]
  PIK3R1 (138094606): phosphoinositide-3-kinase regulatory subunit alpha/beta/delta [K02649]
  HRAS (138083238): GTPase HRas [K02833]
  UBA52 (138085494): ubiquitin-large subunit ribosomal protein L40e [K02927]
  138091628: ubiquitin-large subunit ribosomal protein L40e [K02927]
  138070412: ubiquitin-ribosomal protein eS31 fusion protein-like [K02977]
  138080152: ubiquitin-ribosomal protein eS31 fusion protein-like [K02977]
  GSK3B (138083762): glycogen synthase kinase 3 beta [K03083; EC 2.7.11.26]
  TNFRSF1A (138078002): tumor necrosis factor receptor superfamily member 1A [K03158]
  TRADD (138096638): tumor necrosis factor receptor type 1-associated DEATH domain protein [K03171]
  TRAF2 (138092798): TNF receptor-associated factor 2 [K03173; EC 2.3.2.27]
  TRAF3 (138095161): TNF receptor-associated factor 3 [K03174]
  CCR3 (138087469): C-C chemokine receptor type 3 [K04178]
  CCR4 (138087845): C-C chemokine receptor type 4 [K04179]
  138087574: C-C chemokine receptor type 5 [K04180]
  CCR8 (138086907): C-C chemokine receptor type 8 [K04183]
  GNG12 (138072746): guanine nucleotide-binding protein G(I)/G(S)/G(O) subunit gamma-12 [K04347]
  GNG14 (138086535): guanine nucleotide-binding protein G(I)/G(S)/G(O) subunit gamma-12 [K04347]
  PPP3CC (138080941): serine/threonine-protein phosphatase 2B catalytic subunit [K04348; EC 3.1.3.16]
  PPP3CA (138082209): serine/threonine-protein phosphatase 2B catalytic subunit [K04348; EC 3.1.3.16]
  PPP3CB (138087400): serine/threonine-protein phosphatase 2B catalytic subunit [K04348; EC 3.1.3.16]
  RAF1 (138087579): RAF proto-oncogene serine/threonine-protein kinase [K04366; EC 2.7.11.1]
  MAP2K1 (138071502): mitogen-activated protein kinase kinase 1 [K04368; EC 2.7.12.2]
  MAP2K2 (138085478): mitogen-activated protein kinase kinase 2 [K04369; EC 2.7.12.2]
  MAPK3 (138075362): mitogen-activated protein kinase 1/3 [K04371; EC 2.7.11.24]
  MAPK1 (138093481): mitogen-activated protein kinase 1/3 [K04371; EC 2.7.11.24]
  MYC (138088435): Myc proto-oncogene protein [K04377]
  FOS (138072770): proto-oncogene protein c-fos [K04379]
  FAS (138070526): tumor necrosis factor receptor superfamily member 6 [K04390]
  RAC1 (138077173): Ras-related C3 botulinum toxin substrate 1 [K04392]
  CASP8 (138075376): caspase 8 [K04398; EC 3.4.22.61]
  CASP9 (138090208): caspase 9 [K04399; EC 3.4.22.62]
  MAP2K4 (138083165): mitogen-activated protein kinase kinase 4 [K04430; EC 2.7.12.2]
  MAP2K7 (138085139): mitogen-activated protein kinase kinase 7 [K04431; EC 2.7.12.2]
  MAP2K6 (138083118): mitogen-activated protein kinase kinase 6 [K04433; EC 2.7.12.2]
  MAPK10 (138081771): mitogen-activated protein kinase 8/9/10 (c-Jun N-terminal kinase) [K04440; EC 2.7.11.24]
  MAPK9 (138085763): mitogen-activated protein kinase 8/9/10 (c-Jun N-terminal kinase) [K04440; EC 2.7.11.24]
  MAPK8 (138087827): mitogen-activated protein kinase 8/9/10 (c-Jun N-terminal kinase) [K04440; EC 2.7.11.24]
  MAPK14 (138069551): p38 MAP kinase [K04441; EC 2.7.11.24]
  MAPK13 (138069798): p38 MAP kinase [K04441; EC 2.7.11.24]
  MAPK11 (138077601): p38 MAP kinase [K04441; EC 2.7.11.24]
  MAPK12 (138078430): p38 MAP kinase [K04441; EC 2.7.11.24]
  MAPKAPK2 (138090694): mitogen-activated protein kinase-activated protein kinase 2 [K04443; EC 2.7.11.1]
  NFATC1 (138097415): nuclear factor of activated T-cells, cytoplasmic 1 [K04446]
  JAK2 (138080867): Janus kinase 2 [K04447; EC 2.7.10.2]
  JUN (138072648): transcription factor AP-1 [K04448]
  TP53 (138083162): tumor protein p53 [K04451]
  AKT3 (138090166): RAC serine/threonine-protein kinase [K04456; EC 2.7.11.1]
  AKT1 (138095368): RAC serine/threonine-protein kinase [K04456; EC 2.7.11.1]
  AKT2 (138095815): RAC serine/threonine-protein kinase [K04456; EC 2.7.11.1]
  CHUK (138070119): inhibitor of nuclear factor kappa-B kinase subunit alpha [K04467; EC 2.7.11.10]
  TCF7L1 (138082951): transcription factor 7-like 1 [K04490]
  TCF7L2 (138070171): transcription factor 7-like 2 [K04491]
  LEF1 (138081763): lymphoid enhancer-binding factor 1 [K04492]
  CREBBP (138076099): E1A/CREB-binding protein [K04498; EC 2.3.1.48]
  EP300 (138077895): E1A/CREB-binding protein [K04498; EC 2.3.1.48]
  CCND1 (138082879): G1/S-specific cyclin-D1 [K04503]
  GNB1 (138090851): guanine nucleotide-binding protein G(I)/G(S)/G(T) subunit beta-1 [K04536]
  GNB2 (138075633): guanine nucleotide-binding protein G(I)/G(S)/G(T) subunit beta-2 [K04537]
  GNB5 (138072712): guanine nucleotide-binding protein subunit beta-5 [K04539]
  GNG3 (138084443): guanine nucleotide-binding protein G(I)/G(S)/G(O) subunit gamma-3 [K04540]
  GNG4 (138087619): guanine nucleotide-binding protein G(I)/G(S)/G(O) subunit gamma-4 [K04541]
  GNG5 (138073295): guanine nucleotide-binding protein G(I)/G(S)/G(O) subunit gamma-5 [K04542]
  GNG7 (138086419): guanine nucleotide-binding protein G(I)/G(S)/G(O) subunit gamma-7 [K04543]
  GNG8 (138097153): guanine nucleotide-binding protein G(I)/G(S)/G(O) subunit gamma-8 [K04544]
  GNG10 (138080834): guanine nucleotide-binding protein G(I)/G(S)/G(O) subunit gamma-10 [K04545]
  GNG11 (138079971): guanine nucleotide-binding protein G(I)/G(S)/G(O) subunit gamma-11 [K04546]
  GNG13 (138077111): guanine nucleotide-binding protein G(I)/G(S)/G(O) subunit gamma-13 [K04547]
  GNGT1 (138080145): guanine nucleotide-binding protein G(T) subunit gamma-T1 [K04548]
  GNGT2 (138084030): guanine nucleotide-binding protein G(I)/G(S)/G(O) subunit gamma-T2 [K04549]
  STAT3 (138082881): signal transducer and activator of transcription 3 [K04692]
  IRF9 (138071036): interferon regulatory factor 9 [K04693]
  BID (138078352): BH3 interacting domain death agonist [K04726]
  NFKBIA (138095131): NF-kappa-B inhibitor alpha [K04734]
  RELA (138083029): transcription factor p65 [K04735]
  ITPR1 (138086972): inositol 1,4,5-triphosphate receptor type 1 [K04958]
  ITPR2 (138077868): inositol 1,4,5-triphosphate receptor type 2 [K04959]
  ITPR3 (138069408): inositol 1,4,5-triphosphate receptor type 3 [K04960]
  IL6ST (138094337): interleukin 6 signal transducer [K05060]
  IFNAR1 (138090357): interferon receptor 1 [K05130]
  IFNAR2 (138088819): interferon receptor 2 [K05131]
  IFNGR1 (138089707): interferon gamma receptor 1 [K05132]
  TLR3 (138078099): toll-like receptor 3 [K05401]
  IL6 (138080389): interleukin 6 [K05405]
  TBK1 (138077886): TANK-binding kinase 1 [K05410; EC 2.7.11.10]
  IRF3 (138095809): interferon regulatory factor 3 [K05411]
  CD86 (138076324): CD86 antigen [K05413]
  138080686: interferon alpha-2-like [K05414]
  138080888: interferon alpha-2-like [K05414]
  138080958: interferon alpha-H [K05414]
  138080975: interferon alpha-1-like [K05414]
  138080980: interferon alpha-B-like [K05414]
  138081400: interferon beta-2-like [K05415]
  CSF2 (138086524): granulocyte-macrophage colony-stimulating factor [K05427]
  VEGFA (138069266): vascular endothelial growth factor A [K05448]
  ANGPT2 (138079165): angiopoietin 2 [K05466]
  138082033: growth-regulated alpha protein [K05505]
  SRC (138091867): tyrosine-protein kinase Src [K05704; EC 2.7.10.2]
  TICAM1 (138085951): toll-like receptor adapter molecule 1 [K05842]
  LYN (138088609): tyrosine-protein kinase Lyn [K05854; EC 2.7.10.2]
  SYK (138080997): spleen tyrosine kinase [K05855; EC 2.7.10.2]
  PLCG2 (138096157): phosphatidylinositol phospholipase C, gamma-2 [K05859; EC 3.1.4.11]
  CREB1 (138076473): cyclic AMP-responsive element-binding protein 1 [K05870]
  PPP3R1 (138078742): serine/threonine-protein phosphatase 2B regulatory subunit [K06268]
  PPP3R2 (138081554): serine/threonine-protein phosphatase 2B regulatory subunit [K06268]
  138085504: intercellular adhesion molecule 1 [K06490]
  RB1 (138088990): retinoblastoma-associated protein [K06618]
  E2F3 (138069709): transcription factor E2F3 [K06620]
  CDKN1A (138098057): cyclin-dependent kinase inhibitor 1A [K06625]
  138069569: BOLA class I histocompatibility antigen, alpha chain BL3-6-like [K06751]
  MTOR (138090571): serine/threonine-protein kinase mTOR [K07203; EC 2.7.11.1]
  IKBKB (138077783): inhibitor of nuclear factor kappa-B kinase subunit beta [K07209; EC 2.7.11.10]
  IKBKG (138071406): inhibitor of nuclear factor kappa-B kinase subunit gamma [K07210]
  IKBKE (138090566): inhibitor of nuclear factor kappa-B kinase subunit epsilon [K07211; EC 2.7.11.10]
  KRAS (138079170): GTPase KRas [K07827]
  NRAS (138070578): GTPase NRas [K07828]
  138069253: MHC class I-related protein [K07985]
  HIF1A (138074269): hypoxia-inducible factor 1 alpha [K08268]
  BECN1 (138082956): beclin [K08334]
  BECN2 (138090221): beclin [K08334]
  ATG3 (138069753): ubiquitin-like-conjugating enzyme ATG3 [K08343]
  138075950: cytochrome c 2 [K08738]
  UBB (138083004): ubiquitin B/C [K08770]
  UBC (138093771): ubiquitin B/C [K08770]
  HCK (138091761): hemopoietic cell kinase [K08893; EC 2.7.10.2]
  E2F2 (138077035): transcription factor E2F2 [K09389]
  IRF7 (138083986): interferon regulatory factor 7 [K09447]
  CXCL8 (138082320): interleukin 8 [K10030]
  MAP1LC3C (138090900): microtubule-associated protein 1 light chain [K10435]
  MAP1LC3A (138091478): microtubule-associated protein 1 light chain [K10435]
  MAP1LC3B (138096221): microtubule-associated protein 1 light chain [K10435]
  JAK1 (138072824): Janus kinase 1 [K11217; EC 2.7.10.2]
  TYK2 (138086430): non-receptor tyrosine-protein kinase TYK2 [K11219; EC 2.7.10.2]
  STAT1 (138075586): signal transducer and activator of transcription 1 [K11220]
  STAT2 (138077620): signal transducer and activator of transcription 2 [K11221]
  PTGS2 (138090402): prostaglandin-endoperoxide synthase 2 [K11987; EC 1.14.99.1]
  PREX1 (138091207): phosphatidylinositol-3,4,5-trisphosphate-dependent Rac exchanger 1 protein [K12365]
  BAK1 (138069441): Bcl-2 homologous antagonist/killer [K14021]
  ZFP36 (138096040): tristetraprolin [K15308]
  EIF2AK2 (138080063): eukaryotic translation initiation factor 2-alpha kinase 2 [K16195; EC 2.7.11.1]
  NFATC2 (138091209): nuclear factor of activated T-cells, cytoplasmic 2 [K17332]
  NFATC3 (138096022): nuclear factor of activated T-cells, cytoplasmic 3 [K17333]
  NFATC4 (138072719): nuclear factor of activated T-cells, cytoplasmic 4 [K17334]
  PDGFB (138078402): platelet-derived growth factor subunit B [K17386]
  E2F1 (138091235): transcription factor E2F1 [K17454]
  ATG14 (138074151): beclin 1-associated autophagy-related key regulator [K17889]
  RCAN1 (138078515): calcipressin-1 [K17901]
  FGF2 (138093753): fibroblast growth factor 2 [K18497]
  PIK3CG (138080129): phosphatidylinositol-4,5-bisphosphate 3-kinase catalytic subunit gamma [K21289; EC 2.7.1.153]
  PIK3R5 (138083194): phosphoinositide-3-kinase regulatory subunit 5/6 [K21290]
  PIK3R6 (138083400): phosphoinositide-3-kinase regulatory subunit 5/6 [K21290]
  138076218: cell surface glycoprotein CD200 receptor [K21668]
  CD200R1 (138084238): cell surface glycoprotein CD200 receptor [K21668]
